EMBL GEMs Maledivibacter halophilus M1: Inorganic Ion Transport and Metabolism
Organism: Maledivibacter halophilus M1
19 reactions and 13 genes.
The model file names no subsystems; reactions are grouped by the subsystem or pathway that their identifiers have in BiGG, VMH, KEGG or MetaCyc, so a group may be only a fragment of its pathway.

1. Calcium / sodium antiporter (1:1)
   Calcium [cytosol] + Sodium [periplasm] <-> Sodium [cytosol] + Calcium [periplasm]
   Genes: WP_079494155.1

2. Cadmium (+2) transport in via permease (no H+)
   Cadmium [periplasm] -> Cadmium [cytosol]
   Genes: WP_079494925.1

3. Chloride transport out via proton antiport (2:1) (periplasm)
   H+ [cytosol] + 2 Chloride [periplasm] -> 2 Chloride [cytosol] + H+ [periplasm]
   Genes: WP_079491337.1

4. Cobalt transport in via permease (no H+)
   Co2+ [periplasm] -> Co2+ [cytosol]
   Genes: WP_079494925.1

5. Copper transport in via permease (no H+)
   Cu2+ [periplasm] -> Cu2+ [cytosol]
   Genes: WP_079494925.1

6. FMNH2-dependent monooxygenase, EC 1.14.14.5
   Reduced FMN + Isethionic acid + O2 -> FMN + Glycolaldehyde + H+ + H2O + Sulfite  (cytosol)

7. Iron (+2) transport in via permease (no H+)
   Fe2+ [periplasm] -> Fe2+ [cytosol]
   Genes: WP_079494925.1

8. Iron (III) transport via ABC system (periplasm to cytoplasm), EC 3.6.3.30
   ATP [cytosol] + H2O [cytosol] + Fe3+ [periplasm] -> ADP [cytosol] + Fe3+ [cytosol] + H+ [cytosol] + Phosphate [cytosol]
   Genes: WP_079494452.1 and WP_079494454.1 and WP_079494569.1

9. Fe-enterobactin transport via ABC system (periplasm), EC 3.6.3.34
   ATP [cytosol] + H2O [cytosol] + Fe-enterobactin [periplasm] -> ADP [cytosol] + Fe-enterobactin [cytosol] + H+ [cytosol] + Phosphate [cytosol]

10. Fe-enterobactin reduction (Fe(III)-unloading)
   2 Fe-enterobactin + Reduced FMN -> 2 Enterochelin + 2 Fe2+ + FMN + 2 H+  (cytosol)

11. Enterochelin transport (secretion periplasm)
   Enterochelin [periplasm] + H+ [periplasm] -> H+ [cytosol] + Enterochelin [extracellular space]

12. Potassium transport in via proton symport (periplasm)
   H+ [periplasm] + Potassium [periplasm] -> H+ [cytosol] + Potassium [cytosol]
   Genes: WP_079491674.1

13. Magnesium (Mg+2) ABC transporter (ubtake, periplasm), EC 3.6.3.2
   ATP [cytosol] + H2O [cytosol] + Magnesium [periplasm] -> ADP [cytosol] + H+ [cytosol] + Magnesium [cytosol] + Phosphate [cytosol]
   Genes: WP_079491034.1 or WP_079493121.1 or WP_079495921.1

14. Manganese transport in via permease (no H+)
   Mn2+ [periplasm] -> Mn2+ [cytosol]
   Genes: WP_079494925.1

15. Sodium transport out via proton antiport (cytoplasm to periplasm)
   Sodium [cytosol] + H+ [periplasm] -> H+ [cytosol] + Sodium [periplasm]
   Genes: WP_079488730.1 or WP_079493881.1

16. Ammonia reversible transport (periplasm)
   Ammonium [periplasm] <-> Ammonium [cytosol]
   Genes: none (spontaneous)

17. Sulfate transport in via proton symport (periplasm to cytoplasm)
   H+ [periplasm] + Sulfate [periplasm] -> H+ [cytosol] + Sulfate [cytosol]

18. Zinc (Zn+2) ABC transporter, efflux (periplasm), EC 3.6.3.5
   ATP [cytosol] + H2O [cytosol] + Zinc [cytosol] -> ADP [cytosol] + H+ [cytosol] + Phosphate [cytosol] + Zinc [periplasm]
   Genes: WP_079494382.1

19. Zinc transport in via permease (no H+)
   Zinc [periplasm] -> Zinc [cytosol]
   Genes: WP_079494925.1

Genes: WP_079494155.1, WP_079494925.1, WP_079491337.1, WP_079494452.1, WP_079494454.1, WP_079494569.1, WP_079491674.1, WP_079491034.1, WP_079493121.1, WP_079495921.1, WP_079488730.1, WP_079493881.1, WP_079494382.1